Glycine, serine, alanine, and threonine metabolism in Sphingomonas laterariae LNB2
Subsystem of EMBL GEMs Sphingomonas laterariae LNB2, a genome-scale metabolic model of Sphingomonas laterariae LNB2. It holds 3 reactions and 3 genes.
The model file names no subsystems; reactions are grouped by the subsystem or pathway that their identifiers have in BiGG, VMH, KEGG or MetaCyc, so a group may be only a fragment of its pathway.

1. HSDx, EC 1.1.1.3
   L-Homoserine + NAD+ <-> L-Aspartate 4-semialdehyde + H+ + NADH  (cytosol)
   Genes: WP_089221177.1

2. L-allo-Threonine Aldolase (THRA2i), EC 4.1.2.5
   L-Allo-threonine -> Acetaldehyde + Glycine  (cytosol)
   Genes: WP_089217817.1 or WP_089219773.1

3. Threonine aldolase (THRAi), EC 4.1.2.5
   L-Threonine -> Acetaldehyde + Glycine  (cytosol)
   Genes: WP_089217817.1 or WP_089219773.1